Glutathione metabolism in Oryza sativa Indica Group

Class: Sulfur metabolism. Proteins placed by automatic annotation (unreviewed entries).

Member: glutathione gamma-glutamate hydrolase (EC 3.4.19.13); gamma-glutamyltransferase (EC 2.3.2.2). Genes: OsI_00423 (B8ADB6)
  glutathione + H2O = L-cysteinylglycine + L-glutamate [RHEA:28807]
  an N-terminal (5-L-glutamyl)-[peptide] + an alpha-amino acid = 5-L-glutamyl amino acid + an N-terminal L-alpha-aminoacyl-[peptide] [RHEA:23904]
  an S-substituted glutathione + H2O = an S-substituted L-cysteinylglycine + L-glutamate [RHEA:59468]
Member: glutathione gamma-glutamate hydrolase (EC 3.4.19.13); gamma-glutamyltransferase (EC 2.3.2.2). Genes: OsI_16142 (A2XU68)
  glutathione + H2O = L-cysteinylglycine + L-glutamate [RHEA:28807]
  an S-substituted glutathione + H2O = an S-substituted L-cysteinylglycine + L-glutamate [RHEA:59468]
  an N-terminal (5-L-glutamyl)-[peptide] + an alpha-amino acid = 5-L-glutamyl amino acid + an N-terminal L-alpha-aminoacyl-[peptide] [RHEA:23904]
